AGORA2 Paenibacillus rubinfantis DSM 101191: Phenylalanine metabolism
Organism: Paenibacillus rubinfantis DSM 101191
11 reactions and 19 genes.
Reactions are grouped by the subsystem they have in other AGORA2 strains.

- D-Erythrose 4-phosphate + Water + Phosphoenolpyruvate -> 2-Dehydro-3-deoxy-D-arabino-heptonate 7-phosphate + hydrogenphosphate in the cytoplasm. 3-deoxy-D-arabino-heptulosonate 7-phosphate synthetase (EC 4.1.2.15), encoded by BN3277_RS21605.
- 2-Dehydro-3-deoxy-D-arabino-heptonate 7-phosphate -> 3-Dehydroquinate + hydrogenphosphate in the cytoplasm. 3-dehydroquinate synthase (EC 4.2.3.4), encoded by BN3277_RS13275.
- 3-Dehydroquinate -> 3-Dehydroshikimate + Water in the cytoplasm. 3-dehydroquinate dehydratase, irreversible (EC 4.2.1.10), encoded by BN3277_RS13965.
- 3-Dehydroshikimate + proton + Nicotinamide adenine dinucleotide phosphate - reduced <-> Nicotinamide adenine dinucleotide phosphate + Shikimate in the cytoplasm. shikimate dehydrogenase (EC 1.1.1.25), encoded by BN3277_RS16145.
- ATP + Shikimate -> ADP + proton + Shikimate 5-phosphate in the cytoplasm. shikimate kinase (EC 2.7.1.71), encoded by BN3277_RS14645.
- Phosphoenolpyruvate + Shikimate 5-phosphate <-> 5-O-(1-Carboxyvinyl)-3-phosphoshikimate + hydrogenphosphate in the cytoplasm. 3-phosphoshikimate 1-carboxyvinyltransferase (EC 2.5.1.19), encoded by BN3277_RS14640.
- 5-O-(1-Carboxyvinyl)-3-phosphoshikimate -> chorismate + hydrogenphosphate in the cytoplasm. chorismate synthase (EC 4.2.3.5), encoded by BN3277_RS13280.
- chorismate -> Prephenate in the cytoplasm. chorismate mutase (EC 5.4.99.5), encoded by BN3277_RS13270 or BN3277_RS03375.
- proton + Prephenate -> Carbon dioxide + Water + keto-phenylpyruvate in the cytoplasm. prephenate dehydratase (EC 4.2.1.51), encoded by BN3277_RS03375.
- 2-Oxoglutarate + L-phenylalanine <-> L-glutamate + keto-phenylpyruvate in the cytoplasm. Phenylalanine Transaminase (EC 2.6.1.1, 2.6.1.42, 2.6.1.5, 2.6.1.57, 2.6.1.58, 2.6.1.9), encoded by (BN3277_RS13235 and BN3277_RS13235) or BN3277_RS06855 or BN3277_RS10365 or BN3277_RS23780 or BN3277_RS21730 or BN3277_RS03940 or BN3277_RS19940 or BN3277_RS03930.
- 4-Hydroxy-2-oxopentanoate -> Acetaldehyde + Pyruvate in the cytoplasm. 4-hydroxy-2-oxopentanoate aldolase (EC 4.1.3.39), encoded by BN3277_RS08300 or BN3277_RS21840.

Genes: BN3277_RS13270, BN3277_RS03375, BN3277_RS13280, BN3277_RS21605, BN3277_RS13275, BN3277_RS13965, BN3277_RS08300, BN3277_RS21840, BN3277_RS13235, BN3277_RS06855, BN3277_RS10365, BN3277_RS23780, BN3277_RS21730, BN3277_RS03940, BN3277_RS19940, BN3277_RS03930, BN3277_RS14640, BN3277_RS16145, BN3277_RS14645